A KEGG organism pathway
Organism: Georhizobium profundi (Prokaryotes > Bacteria > Alphaproteobacteria > Georhizobium)
Derived from the reference map by orthology, which does not show that the pathway is active here.

Reactions
  2-Chloromaleylacetate => 2-Maleylacetate. 2-Chloromaleylacetate + NADH <=> 2-Maleylacetate + NAD+ + Cl- (R05355, EC 1.3.1.32). Catalysed by maleylacetate reductase: D5400_18585.
  Benzene-1,2,4-triol => 2-Maleylacetate. Benzene-1,2,4-triol + Oxygen <=> 2-Maleylacetate (R03891, EC 1.13.11.37). Catalysed by hydroxyquinol 1,2-dioxygenase: D5400_18550.
  2,5-Dichloro-carboxymethylenebut-2-en-4-olide => 2,5-Dichloro-4-oxohex-2-enedioate. 2,5-Dichloro-carboxymethylenebut-2-en-4-olide + H2O <=> 2,5-Dichloro-4-oxohex-2-enedioate (R06835, EC 3.1.1.45). Catalysed by carboxymethylenebutenolidase: D5400_08480.
  2,5-Dichloro-4-oxohex-2-enedioate => 2-Chloro-3-oxoadipate. 2,5-Dichloro-4-oxohex-2-enedioate + 2 NADH + 2 H+ <=> 2-Chloro-3-oxoadipate + Hydrochloric acid + 2 NAD+ (R06848, EC 1.3.1.32). Catalysed by maleylacetate reductase: D5400_18585.
  Chloroacetic acid => Glycolate. Chloroacetic acid + H2O <=> Glycolate + Hydrochloric acid (R05287, EC 3.8.1.2, 3.8.1.3). Catalysed by 2-haloacid dehalogenase: D5400_16745, D5400_17230; haloacetate dehalogenase: D5400_02040.
  cis-2-Chloro-4-carboxymethylenebut-2-en-1,4-olide => 2-Chloromaleylacetate. cis-2-Chloro-4-carboxymethylenebut-2-en-1,4-olide + H2O <=> 2-Chloromaleylacetate (R05511, EC 3.1.1.45). Catalysed by carboxymethylenebutenolidase: D5400_08480.
  trans-4-Carboxymethylenebut-2-en-4-olide => 2-Maleylacetate. trans-4-Carboxymethylenebut-2-en-4-olide + H2O <=> 2-Maleylacetate (R06838, EC 3.1.1.45). Catalysed by carboxymethylenebutenolidase: D5400_08480.
  2,4-Dichlorophenol => 3,5-Dichlorocatechol. 2,4-Dichlorophenol + Oxygen + NADPH + H+ <=> 3,5-Dichlorocatechol + NADP+ + H2O (R03997, EC 1.14.13.20). Catalysed by 2,4-dichlorophenol 6-monooxygenase: D5400_18555.
  4-Chlorophenol => 4-Chlorocatechol. 4-Chlorophenol + Oxygen + NADPH + H+ <=> 4-Chlorocatechol + NADP+ + H2O (R05441, EC 1.14.13.20). Catalysed by 2,4-dichlorophenol 6-monooxygenase: D5400_18555.
  cis-4-Carboxymethylenebut-2-en-4-olide => 2-Maleylacetate. cis-4-Carboxymethylenebut-2-en-4-olide + H2O <=> 2-Maleylacetate (R03893, EC 3.1.1.45). Catalysed by carboxymethylenebutenolidase: D5400_08480.
  Protoanemonin => cis-Acetylacrylate. Protoanemonin + H2O <=> cis-Acetylacrylate (R05510, EC 3.1.1.45). Catalysed by carboxymethylenebutenolidase: D5400_08480.
  2,3,5-Trichlorodienelactone => 2,3,5-Trichloromaleylacetate. 2,3,5-Trichlorodienelactone + H2O <=> 2,3,5-Trichloromaleylacetate (R09136, EC 3.1.1.45). Catalysed by carboxymethylenebutenolidase: D5400_08480.
  2,3,5-Trichloromaleylacetate => 2,4-Dichloro-3-oxoadipate. 2,3,5-Trichloromaleylacetate + 2 NADH + 2 H+ <=> 2,4-Dichloro-3-oxoadipate + 2 NAD+ + Hydrochloric acid (R09137, EC 1.3.1.32). Catalysed by maleylacetate reductase: D5400_18585.
  2,3,5-Trichloromaleylacetate => 2,4-Dichloro-3-oxoadipate. 2,3,5-Trichloromaleylacetate + 2 NADPH + 2 H+ <=> 2,4-Dichloro-3-oxoadipate + 2 NADP+ + Hydrochloric acid (R09138, EC 1.3.1.32). Catalysed by maleylacetate reductase: D5400_18585.

The pathway described above: Chlorocyclohexane and chlorobenzene degradation - Georhizobium profundi
KEGG pathway abaw00361
Class: Metabolism > Xenobiotics biodegradation and metabolism
